A KEGG organism pathway
Organism: Thermococcus indicus (Prokaryotes > Archaea > Methanobacteriota > Thermococcus)
Genes are placed on KEGG's reference pathway by orthology. The organism may not use every step.

Reactions:
Acetyl-CoA <=> Acetoacetyl-CoA. 2 Acetyl-CoA <=> CoA + Acetoacetyl-CoA (R00238, EC 2.3.1.9). Catalysed by acetyl-CoA C-acetyltransferase: FH039_10775.
Acetoacetyl-CoA + Acetyl-CoA => (S)-3-Hydroxy-3-methylglutaryl-CoA. (S)-3-Hydroxy-3-methylglutaryl-CoA + CoA <=> Acetyl-CoA + H2O + Acetoacetyl-CoA (R01978, EC 2.3.3.10). Catalysed by hydroxymethylglutaryl-CoA synthase: FH039_10770.
4-Aminobutanoate <=> Succinate semialdehyde. 4-Aminobutanoate + 2-Oxoglutarate <=> Succinate semialdehyde + L-Glutamate (R01648, EC 2.6.1.19). Catalysed by 4-aminobutyrate aminotransferase: FH039_00465, FH039_05610.
Pyruvate => (S)-2-Acetolactate. (S)-2-Acetolactate + CO2 <=> 2 Pyruvate (R00226, EC 2.2.1.6). Catalysed by acetolactate synthase I/III small subunit: FH039_10910.
Pyruvate => Acetyl-CoA. 2 Reduced ferredoxin + Acetyl-CoA + CO2 + 2 H+ <=> 2 Oxidized ferredoxin + Pyruvate + CoA (R01196, EC 1.2.7.1, 1.2.7.11). Catalysed by pyruvate ferredoxin oxidoreductase alpha subunit: porA (FH039_11800); pyruvate ferredoxin oxidoreductase beta subunit: FH039_11805; pyruvate ferredoxin oxidoreductase delta subunit: FH039_11795; 2-oxoglutarate/2-oxoacid ferredoxin oxidoreductase subunit alpha: FH039_06280, FH039_06305, FH039_06795; 2-oxoglutarate/2-oxoacid ferredoxin oxidoreductase subunit beta: FH039_06275, FH039_06300, FH039_06790; 2-oxoisovalerate/pyruvate ferredoxin oxidoreductase gamma subunit: FH039_11775.
Maleic acid <=> Fumarate (R01087, EC 5.2.1.1). Catalysed by maleate isomerase: FH039_09360.
Glutaconyl-1-CoA => Crotonoyl-CoA. Glutaconyl-1-CoA <=> Crotonoyl-CoA + CO2 (R03028, EC 1.3.8.6, 7.2.4.5). Catalysed by glutaconyl-CoA/methylmalonyl-CoA decarboxylase subunit gamma: FH039_02670; glutaconyl-CoA/methylmalonyl-CoA decarboxylase subunit delta: FH039_02675.

Compounds on the reference map, across all species:
Pyruvate; Acetyl-CoA; L-Glutamate; 2-Oxoglutarate; Succinate; Succinyl-CoA; Fumarate; Methanol; Butanoyl-CoA; Acetoacetate; Acetone; Succinate semialdehyde; Butanoic acid; Acetoacetyl-CoA; 4-Aminobutanoate; (S)-3-Hydroxy-3-methylglutaryl-CoA; (R)-Malate; Diacetyl; (R)-Acetoin; Crotonoyl-CoA; 4-Hydroxybutanoic acid; (R)-3-Hydroxybutanoate; (S)-3-Hydroxybutanoyl-CoA; Maleic acid; Butanal; (S)-Acetoin; Propan-2-ol; Vinylacetyl-CoA; Glutaconyl-1-CoA; Butanoylphosphate; 2-Hydroxyglutarate; (R,R)-Butane-2,3-diol; (S,S)-Butane-2,3-diol; 2-Hydroxyglutaryl-CoA; (R)-3-Hydroxybutanoyl-CoA; (R)-3-((R)-3-Hydroxybutanoyloxy)butanoate; (S)-2-Acetolactate; 1-Butanol; Poly-beta-hydroxybutyrate; 3-Butynoate; 3-Butyn-1-al; 3-Butyn-1-ol; 4-Hydroxybutyryl-CoA; Methyl acetate; meso-2,3-Butanediol; Propane; Butane

This pathway is Butanoate metabolism - Thermococcus indicus.
KEGG pathway tic00650
Class: Metabolism > Carbohydrate metabolism

Related pathways:
Glycolysis / Gluconeogenesis; Citrate cycle (TCA cycle); Alanine, aspartate and glutamate metabolism; Arginine and proline metabolism; Pyruvate metabolism; Vitamin B6 metabolism
